# Polyketide sugar unit biosynthesis - Neisseria brasiliensis
KEGG pathway nbl00523
Organism: Neisseria brasiliensis (Prokaryotes > Bacteria > Betaproteobacteria > Neisseria)
Genes are placed on KEGG's reference pathway by orthology. The organism may not use every step.
Class: Metabolism > Metabolism of terpenoids and polyketides

[dTDP-L-Rha biosynthesis, Glc-1P => dTDP-L-Rha (module M00793, complete in this genome)]
1) D-Glucose 1-phosphate => dTDP-glucose. dTTP + D-Glucose 1-phosphate <=> Diphosphate + dTDP-glucose (R02328, EC 2.7.7.24). Catalysed by glucose-1-phosphate thymidylyltransferase: rfbA (GJV52_06905).
2) dTDP-glucose => dTDP-4-oxo-6-deoxy-D-glucose. dTDP-glucose <=> dTDP-4-oxo-6-deoxy-D-glucose + H2O (R06513, EC 4.2.1.46). Catalysed by dTDP-glucose 4,6-dehydratase: rffG (GJV52_06910).
3) dTDP-4-oxo-6-deoxy-D-glucose <=> dTDP-4-dehydro-beta-L-rhamnose (R06514, EC 5.1.3.13). Catalysed by dTDP-4-dehydrorhamnose 3,5-epimerase: rfbC (GJV52_06900).
4) dTDP-4-dehydro-beta-L-rhamnose => dTDP-L-rhamnose. dTDP-L-rhamnose + NADP+ <=> dTDP-4-dehydro-beta-L-rhamnose + NADPH + H+ (R02777, EC 1.1.1.133). Catalysed by dTDP-4-dehydrorhamnose reductase: rfbD (GJV52_11850).

[Modules complete in this genome]
dTDP-L-Rha biosynthesis, Glc-1P => dTDP-L-Rha (M00793)
